Organism: Toxoplasma gondii ME49. Proteins placed by automatic annotation (unreviewed entries).

Sub-pathway: CDP-diacylglycerol from sn-glycerol 3-phosphate
Step 3 of 3: phosphatidate cytidylyltransferase (EC 2.7.7.41). Genes: TGME49_281980 (S8F6P0)
  a 1,2-diacyl-sn-glycero-3-phosphate + CTP + H(+) = a CDP-1,2-diacyl-sn-glycerol + diphosphate [RHEA:16229]

Not placed at a step:
Other members. Genes: TGME49_314690 (A0A125YRF4)

Pathway: CDP-diacylglycerol biosynthesis (phospholipid metabolism) in Toxoplasma gondii ME49.
